Pathway: Citrate cycle (TCA cycle) - Streptococcus koreensis
KEGG pathway ski00020
Organism: Streptococcus koreensis (Prokaryotes > Bacteria > Bacilli > Streptococcus)
Derived from the reference map by orthology, which does not show that the pathway is active here.
Class: Metabolism > Carbohydrate metabolism

Pyruvate oxidation, pyruvate => acetyl-CoA (module M00307, complete in this genome)
Step 1: Pyruvate + Thiamin diphosphate => 2-(alpha-Hydroxyethyl)thiamine diphosphate. Pyruvate + Thiamin diphosphate <=> 2-(alpha-Hydroxyethyl)thiamine diphosphate + CO2 (R00014, EC 1.2.4.1). Catalysed by pyruvate dehydrogenase E1 component subunit alpha: D7D50_08015; pyruvate dehydrogenase E1 component subunit beta: D7D50_08010.
Step 2: 2-(alpha-Hydroxyethyl)thiamine diphosphate + Enzyme N6-(lipoyl)lysine <=> [Dihydrolipoyllysine-residue acetyltransferase] S-acetyldihydrolipoyllysine + Thiamin diphosphate (R03270, EC 1.2.4.1). Catalysed by pyruvate dehydrogenase E1 component subunit alpha: D7D50_08015; pyruvate dehydrogenase E1 component subunit beta: D7D50_08010.
Step 3: [Dihydrolipoyllysine-residue acetyltransferase] S-acetyldihydrolipoyllysine <=> Acetyl-CoA + Enzyme N6-(dihydrolipoyl)lysine. Acetyl-CoA + Enzyme N6-(dihydrolipoyl)lysine <=> CoA + [Dihydrolipoyllysine-residue acetyltransferase] S-acetyldihydrolipoyllysine (R02569, EC 2.3.1.12). Catalysed by pyruvate dehydrogenase E2 component (dihydrolipoyllysine-residue acetyltransferase): D7D50_08005.
- Alternative to steps 1-3: Pyruvate => Acetyl-CoA. Pyruvate + CoA + NAD+ <=> Acetyl-CoA + CO2 + NADH + H+ (R00209, EC 1.2.1.104). Catalysed by pyruvate dehydrogenase E1 component subunit alpha: D7D50_08015; pyruvate dehydrogenase E1 component subunit beta: D7D50_08010; dihydrolipoyl dehydrogenase: lpdA (D7D50_08000); pyruvate dehydrogenase E2 component (dihydrolipoyllysine-residue acetyltransferase): D7D50_08005.
Step 4: Enzyme N6-(dihydrolipoyl)lysine <=> Enzyme N6-(lipoyl)lysine. Enzyme N6-(dihydrolipoyl)lysine + NAD+ <=> Enzyme N6-(lipoyl)lysine + NADH + H+ (R07618, EC 1.8.1.4). Catalysed by dihydrolipoyl dehydrogenase: lpdA.

Modules complete in this genome
- Pyruvate oxidation, pyruvate => acetyl-CoA (M00307)
